Organism: Vaccinium macrocarpon
Source: MapMan bin assignment (PLAZA 5.0)

Genes assigned to this bin (1):
- vmacro20007

MapMan bin: Chromatin organisation > nucleosome remodeling > SWI/SNF chromatin remodeling complexes > BAF-type modules > component AN3/GIF
Identifier: 12.4.1.2.1
Parent bin: Chromatin organisation > nucleosome remodeling > SWI/SNF chromatin remodeling complexes > BAF-type modules
